1,4-dihydroxy-2-naphthoate biosynthesis in Blastococcus haudaquaticus

Class: Quinol/quinone metabolism. Proteins placed by automatic annotation (unreviewed entries).

Sub-pathway: 1,4-dihydroxy-2-naphthoate from chorismate
Step 2 of 7: 2-succinyl-5-enolpyruvyl-6-hydroxy-3-cyclohexene-1-carboxylic-acid synthase (EC 2.2.1.9). Genes: menD (SAMN06272739_0665, A0A286GGX5)
  isochorismate + 2-oxoglutarate + H(+) = 5-enolpyruvoyl-6-hydroxy-2-succinyl-cyclohex-3-ene-1-carboxylate + CO2 [RHEA:25593]
Step 4 of 7: o-succinylbenzoate synthase (EC 4.2.1.113). Genes: menC (SAMN06272739_0666, A0A286GGA3)
  (1R,6R)-6-hydroxy-2-succinyl-cyclohexa-2,4-diene-1-carboxylate = 2-succinylbenzoate + H2O [RHEA:10196]
Step 6 of 7: 1,4-dihydroxy-2-naphthoyl-CoA synthase (EC 4.1.3.36). Genes: menB (SAMN06272739_2526, A0A286GXN5)
  2-succinylbenzoyl-CoA + H(+) = 1,4-dihydroxy-2-naphthoyl-CoA + H2O [RHEA:26562]
